Carbohydrate-active enzymes of one genome, by CAZy family (locus or protein name [GenBank protein]).
Glycoside Hydrolases (GH) in 66 proteins; GlycosylTransferases (GT) in 49 proteins; Polysaccharide Lyases (PL) in 4 proteins; Carbohydrate Esterases (CE) in 3 proteins; Carbohydrate-Binding Modules (CBM) in 12 proteins

GH1
  RI691_11880 [XWP93863.1]
  RI691_00655 [XWP94692.1]
  RI691_00590 [XWP96048.1]
  RI691_04800 [XWP95487.1]
GH2
  RI691_00645 [XWP94690.1]
  RI691_11185 [XWP93729.1]
  RI691_01930 [XWP94938.1]
  RI691_01160 [XWP94790.1]
GH3
  RI691_00635 [XWP94688.1]
  RI691_01655 [XWP94883.1]
  RI691_00315 [XWP94631.1]
  RI691_00560 [XWP94674.1]
  RI691_05155 [XWP95550.1]
  RI691_05625 [XWP95639.1]
  RI691_00650 [XWP94691.1]
  RI691_00565 [XWP94675.1]
GH4
  RI691_01895 [XWP94931.1]
GH5+CBM2
  RI691_12855 (fragment) [XWP94049.1]
GH5+CBM2+CBM63
  RI691_15810 [XWP96190.1]
GH10
  RI691_08900 [XWP93294.1]
  RI691_00600 [XWP94681.1]
GH13
  RI691_12560 (TreS) [XWP93993.1]
  RI691_07625 (TreY) [XWP96021.1]
  RI691_02865 [XWP95117.1]
  RI691_14735 [XWP94400.1]
  RI691_09110 (TreS) [XWP93334.1]
  RI691_13290 (fragment) [XWP94127.1]
  RI691_07455 [XWP96085.1]
GH15
  RI691_05790 [XWP95671.1]
  RI691_04555 [XWP95442.1]
GH26
  RI691_14170 [XWP94293.1]
  RI691_11900 (OpgC) [XWP93867.1]
  RI691_14165 [XWP94292.1]
GH27
  RI691_01995 [XWP94950.1]
GH28
  RI691_15115 [XWP94471.1]
GH31
  RI691_00685 (YicI) [XWP94698.1]
  RI691_01965 [XWP94945.1]
GH32
  RI691_03390 [XWP95216.1]
GH35
  RI691_14210 [XWP94301.1]
  RI691_00660 [XWP94693.1]
GH36
  RI691_01745 [XWP94901.1]
  RI691_02005 [XWP94952.1]
GH38
  RI691_01890 [XWP94930.1]
  RI691_06750 [XWP95854.1]
GH43
  RI691_11665 [XWP93823.1]
  RI691_00665 [XWP94694.1]
GH43+CBM91
  RI691_00705 [XWP94702.1]
GH51
  RI691_01715 [XWP94895.1]
  RI691_12815 [XWP94041.1]
GH68
  RI691_03395 [XWP95217.1]
GH78
  RI691_00675 [XWP94696.1]
GH95
  RI691_01570 [XWP94866.1]
GH114
  RI691_02570 (fragment) [XWP95062.1]
GH127
  RI691_04360 [XWP95403.1]
GH184
  RI691_15850 [XWP96139.1]
  RI691_14260 [XWP94311.1]
GHnc
  RI691_12705 [XWP94019.1]
  RI691_14640 [XWP94384.1]
  RI691_01840 [XWP94920.1]
GT1
  RI691_01060 [XWP94771.1]
  RI691_01270 [XWP94809.1]
  RI691_02710 [XWP95090.1]
GT2
  RI691_05510 [XWP95618.1]
  RI691_05525 [XWP95621.1]
  RI691_05500 [XWP95616.1]
  RI691_05515 [XWP95619.1]
  RI691_08545 [XWP93226.1]
  RI691_05495 [XWP95615.1]
  RI691_12250 [XWP93934.1]
  RI691_07200 [XWP95940.1]
  RI691_11915 [XWP93870.1]
  RI691_06850 [XWP95874.1]
  RI691_12105 [XWP93906.1]
  RI691_11020 [XWP93697.1]
  RI691_05570 [XWP95629.1]
GT2+GT2
  RI691_04520 [XWP95435.1]
GT4
  RI691_05450 [XWP95606.1]
  RI691_04480 [XWP95427.1]
  RI691_05285 [XWP95575.1]
  RI691_03960 [XWP95327.1]
  RI691_01410 [XWP94835.1]
  RI691_12050 [XWP93895.1]
  RI691_02705 [XWP95089.1]
  RI691_14130 [XWP94285.1]
  RI691_03955 [XWP96064.1]
  RI691_09130 (GlgA) [XWP93338.1]
  RI691_04490 [XWP95429.1]
  RI691_15550 [XWP94552.1]
  RI691_08520 [XWP93221.1]
  RI691_08495 [XWP93217.1]
  RI691_09100 [XWP93332.1]
GT9
  RI691_14065 [XWP94274.1]
  RI691_14120 [XWP96120.1]
  RI691_14185 [XWP94296.1]
GT20
  RI691_05855 [XWP95684.1]
GT28
  RI691_09865 (MurG) [XWP93478.1]
GT35
  RI691_07460 (GlgP) [XWP95988.1]
GT39
  RI691_12575 [XWP93996.1]
GT51
  RI691_04970 [XWP95519.1]
  RI691_04995 [XWP95523.1]
GT94
  RI691_04525 [XWP95436.1]
GT119
  RI691_09870 (FtsW) [XWP93479.1]
  RI691_00105 [XWP94593.1]
GTnc
  RI691_04130 [XWP95360.1]
  RI691_02990 [XWP95139.1]
  RI691_14125 [XWP94284.1]
  RI691_08535 [XWP93224.1]
  RI691_06860 [XWP95876.1]
PL3
  RI691_00255 [XWP94620.1]
  RI691_00325 [XWP94633.1]
PLnc
  RI691_04465 [XWP95424.1]
  RI691_04470 [XWP95425.1]
CE7
  RI691_01290 [XWP94813.1]
CE14
  RI691_11845 (McA) [XWP93856.1]
  RI691_11515 [XWP93795.1]
CBM22+GH10
  RI691_08905 [XWP93295.1]
CBM48+GH13
  RI691_07630 (GlgX) [XWP96022.1]
  RI691_07470 [XWP95990.1]
  RI691_04205 (GlgX) [XWP95374.1]
  RI691_07620 (TreZ) [XWP96020.1]
  RI691_07450 (GlgB) [XWP95987.1]
CBM50+CBM50+CBM50+GH184
  RI691_09930 [XWP93491.1]
CBM63
  RI691_07890 [XWP93106.1]

Together, these records describe Clavibacter michiganensis KOR_17578.